Regulon: PK14402.1 targets
Species: Cannabis sativa
Database: PlantRegMap
Method: promoter scan with the factor's binding motif, no further support

Genes with the motif in their promoter (471):
PK14393.2_2, PK20891.1, PK05665.1_2, PK11604.1_8, PK04845.2, PK07102.1, PK26191.1_3, PK18697.1, PK01168.1, PK26163.1_2, PK02677.1_7, PK09416.1_4, PK15838.1_3, PK03168.2_8, PK09869.1, PK10436.1, PK12652.1, PK03357.2, PK07153.2, PK24701.1_2, PK16299.1_103, PK27313.1_2, PK09253.1_2, PK21915.2_2, PK10037.1_2,
PK13156.1, PK22379.1, PK02985.2, PK04226.1, PK07819.1, PK04535.1_3, PK22171.2_2, PK00474.2_2, PK02005.1, PK29315.1_3, PK27070.1_200, PK25293.1_71, PK06627.1, PK29404.1, PK04012.2, PK16422.1_3, PK19666.1, PK07292.1, PK15794.1, PK01896.2, PK01162.2_2, PK28184.1, PK10639.1_2, PK21915.2, PK07740.4_2,
PK16411.1, PK14752.1, PK11130.1, PK26475.1, PK25109.1_3, PK03389.3, PK06077.1_3, PK27970.1_8, PK14641.2_2, PK24167.1_3, PK02768.1_2, PK02318.1_2, PK11549.1, PK24167.1_4, PK13868.2, PK10080.2_3, PK13914.1_2, PK22403.1_2, PK11908.20, PK08723.1_3, PK28751.1_2, PK28431.1_2, PK26303.1, PK11980.2, PK24000.1_3,
PK25523.1, PK16754.1, PK17853.1, PK11054.1_4, PK03069.1_2, PK10756.1_3, PK27007.1, PK24042.2, PK03249.1_2, PK07153.1_3, PK02146.1_3, PK22156.1, PK07225.1, PK15789.1, PK04936.1, PK21873.2, PK08606.1_2, PK06819.1, PK11550.2, PK22115.1, PK01896.1, PK28824.1_3, PK12208.1, PK07260.1, PK05555.2_3,
PK12971.1_4, PK11793.1, PK20042.1_2, PK22956.1_3, PK15558.2, PK22461.1_2, PK02670.1_2, PK19529.1, PK04600.1, PK22538.1, PK17665.1_2, PK04846.1, PK14102.1, PK22838.1, PK03725.1, PK02748.1_4, PK09885.1, PK04810.1_3, PK05246.1, PK25558.1_2, PK06838.1, PK23456.1_5, PK13916.1_3, PK08691.1_33, PK11968.1,
PK26817.1, PK06082.1, PK18697.1_2, PK03429.2_2, PK03357.5, PK28508.1_2, PK00873.1, PK21915.1_2, PK11749.1, PK11243.1, PK08603.1_4, PK24587.1, PK00335.1_3, PK16768.1, PK12971.1_3, PK28824.1_2, PK07225.1_2, PK19713.1, PK12597.1, PK22732.1, PK02568.1, PK22219.1, PK14641.1_7, PK24449.1, PK13954.1_5,
PK14358.2, PK18103.1, PK03926.1_4, PK14581.2, PK01795.6_2, PK19277.1, PK02985.1, PK25558.1, PK00873.1_2, PK02218.1_6, PK04197.1, PK01399.1, PK17517.1, PK01334.1, PK10174.2_2, PK01295.1_3, PK24701.1, PK22115.1_2, PK26555.1_3, PK07901.2, PK13324.1_3, PK11908.8_2, PK13245.2, PK25289.1_2, PK23244.1,
PK20208.1_2, PK08269.1, PK05969.2, PK04533.1_8, PK13436.2, PK13436.1, PK00561.1_2, PK28124.1_2, PK10756.2_2, PK27856.1, PK09230.1, PK07901.2_2, PK20767.1_3, PK12893.1_2, PK17472.1_3, PK27985.1, PK21712.1_5, PK11908.8, PK06201.1, PK18494.1_2, PK00604.1, PK06532.1_4, PK10061.1_7, PK01211.1_3, PK23972.1,
PK13648.1_3, PK00857.2_3, PK06661.1_2, PK13984.1, PK02090.3, PK08741.1_4, PK12906.1_2, PK21973.1, PK16299.1_280, PK11054.4, PK27078.1, PK10174.1, PK17591.1, PK10174.2, PK01795.12, PK01521.1_2, PK01211.2_3, PK23813.1, PK25149.1_4, PK07466.1_3, PK14548.1_25, PK24790.1, PK17111.1_2, PK09416.1_3, PK19056.1,
PK17507.5_2, PK04447.1, PK17241.2, PK18103.2, PK02557.1, PK05246.1_2, PK16050.1_3, PK10756.1_2, PK18129.1, PK07078.1, PK05017.2_2, PK06819.2, PK24365.1_2, PK17787.1, PK04458.1_2, PK03063.1, PK10639.2, PK02393.3_2, PK03182.1, PK29877.1, PK01190.4, PK14327.3, PK03429.4_3, PK03492.2_4, PK10016.1_4,
PK24547.1_2, PK20683.1, PK15488.1_2, PK18494.1, PK27877.1, PK02978.1_3, PK12680.1, PK03370.1, PK08741.1_5, PK17507.2, PK29487.1_2, PK22315.3, PK01487.1_466, PK18103.2_2, PK11180.1, PK20208.1_3, PK12406.1, PK14050.2, PK24167.1, PK05726.1_3, PK17306.1, PK25480.1, PK04385.1_6, PK12927.1_2, PK09609.1,
PK20658.2, PK01733.4, PK16770.1, PK00712.1, PK02212.2_3, PK12754.1, PK01795.12_2, PK06532.2_3, PK25270.1, PK08936.1, PK25821.1, PK03365.2_2, PK20767.2, PK14725.1, PK11980.2_2, PK01538.3_8, PK22115.1_3, PK23865.1_2, PK24790.1_2, PK15387.1, PK28508.1_5, PK25356.1, PK13967.3, PK13550.1_2, PK18103.1_2,
PK10839.2, PK25149.1_3, PK05677.2, PK07448.2, PK24365.1_3, PK21958.4, PK21231.1_2, PK19447.1, PK07404.1, PK02393.3, PK24916.1, PK22721.1, PK05497.1, PK07374.1_2, PK23924.1_3, PK21958.5, PK01610.1, PK11990.1_2, PK17369.2_2, PK09820.1_2, PK27506.1, PK12131.4, PK10756.2, PK18073.1, PK09831.1,
PK09423.1, PK16768.1_2, PK27739.1, PK21915.1, PK01190.2, PK28124.1, PK28628.1_3, PK00525.1_4, PK03365.2, PK03740.1, PK23602.1_2, PK23186.1, PK23089.1, PK03365.1_2, PK06486.1_4, PK23106.1_2, PK07740.3_2, PK09844.3, PK08197.3, PK19379.1_4, PK14581.2_3, PK22219.1_2, PK02670.1, PK12131.4_2, PK02968.2,
PK11130.2, PK23063.1_2, PK12375.1, PK02776.3, PK29812.1_2, PK29812.1, PK28124.1_3, PK12906.1, PK17853.2, PK04006.1, PK01023.14_91, PK11993.1, PK11083.1, PK06393.1, PK02677.7, PK19297.1, PK17926.1, PK15488.1, PK25228.1_3, PK01733.4_3, PK22091.1, PK09820.1_3, PK02568.1_2, PK17926.1_3, PK02863.1,
PK17275.1_2, PK24302.1, PK04535.2_3, PK02218.2, PK02987.4_186, PK02987.4_41, PK03492.2_5, PK01805.1_2, PK18494.1_3, PK13491.1_2, PK00784.2, PK14166.1, PK06680.1, PK16967.1, PK01399.1_2, PK25289.1_3, PK16299.1_222, PK02568.1_3, PK25656.1_2, PK13868.1, PK01795.6, PK02776.2, PK09844.3_2, PK01380.3_2, PK16376.1_2,
PK23722.1_3, PK23436.1, PK13550.2_2, PK14710.2, PK10061.1_3, PK16283.1_3, PK18161.5, PK28092.1_5, PK20450.1_4, PK10080.2, PK05240.1, PK07044.1, PK10481.1, PK06614.4_112, PK16422.1, PK03365.1, PK21379.1, PK13550.1_3, PK00474.2, PK26000.1_6, PK01336.3, PK06130.1_2, PK21395.1_3, PK16422.1_2, PK12893.1,
PK10346.1, PK01574.1_3, PK02677.2_239, PK17926.1_4, PK13615.1, PK23089.1_3, PK14402.1, PK25456.1_2, PK14608.1, PK23456.2_4, PK26843.1, PK27313.1, PK02090.2, PK16754.1_2, PK22721.1_2, PK25459.1, PK06082.1_3, PK03308.1_2, PK03069.1, PK24365.1, PK02218.1_5, PK02250.1_2, PK16422.1_4, PK03893.1, PK27368.1_3,
PK18745.1_2, PK26163.1, PK03429.5_2, PK03905.2_6, PK10080.2_2, PK16299.1_304, PK21231.1, PK01733.3_3, PK02978.1_2, PK02677.1_200, PK18073.1_2, PK07718.1, PK22588.1, PK04696.3, PK28645.1, PK21598.2, PK01538.3_9, PK01733.3, PK21075.1, PK01521.1_4, PK21696.1_2
